L-serine biosynthesis in Bombus bifarius

Class: Amino-acid biosynthesis. Proteins placed by automatic annotation (unreviewed entries).

Sub-pathway: L-serine from 3-phospho-D-glycerate
Step 1 of 3: phosphoglycerate dehydrogenase (EC 1.1.1.95). Genes: LOC117216872 (A0A6P8N184)
  (2R)-3-phosphoglycerate + NAD(+) = 3-phosphooxypyruvate + NADH + H(+) [RHEA:12641]
Step 2 of 3: phosphoserine transaminase (EC 2.6.1.52). Genes: LOC117208692 (A0A6P8LXU2)
  O-phospho-L-serine + 2-oxoglutarate = 3-phosphooxypyruvate + L-glutamate [RHEA:14329]
  4-(phosphooxy)-L-threonine + 2-oxoglutarate = (R)-3-hydroxy-2-oxo-4-phosphooxybutanoate + L-glutamate [RHEA:16573]

Not placed at a step:
Other members. Genes: LOC117211728 (A0A6P8MTT8)
